Organism: Chenopodium quinoa
Source: MapMan bin assignment (MapMan store resource 546)

Genes assigned to this bin (2):
- aur62004150-ra
- aur62013711-ra

MapMan bin: RNA processing > RNA homeostasis > mRNA deadenylation-dependent decay > mRNA deadenylation > CCR4-NOT complex > scaffold component NOT1
Identifier: 16.4.3.1.2.3
Parent bin: RNA processing > RNA homeostasis > mRNA deadenylation-dependent decay > mRNA deadenylation > CCR4-NOT complex
